Biosynthesis of unsaturated fatty acids - Verminephrobacter eiseniae
KEGG pathway vei01040
Organism: Verminephrobacter eiseniae (Prokaryotes > Bacteria > Betaproteobacteria > Verminephrobacter)
Projected from a reference pathway through KEGG orthologs, so not all of it need apply to this organism.
Class: Metabolism > Lipid metabolism

## Reactions
Palmitoyl-CoA => Hexadecanoic acid. Palmitoyl-CoA + H2O <=> CoA + Hexadecanoic acid (R01274, EC 3.1.2.2, 3.1.2.-). Catalysed by acyl-CoA thioesterase I: Veis_3412.
Stearoyl-CoA => Oleoyl-CoA. Stearoyl-CoA + 2 Ferrocytochrome b5 + Oxygen + 2 H+ <=> Oleoyl-CoA + 2 Ferricytochrome b5 + 2 H2O (R02222, EC 1.14.19.1). Catalysed by stearoyl-CoA desaturase (Delta-9 desaturase): Veis_1655, Veis_3764.
Palmitoyl-CoA => Palmitoleoyl-CoA. Palmitoyl-CoA + 2 Ferrocytochrome b5 + Oxygen + 2 H+ <=> Palmitoleoyl-CoA + 2 Ferricytochrome b5 + 2 H2O (R12173, EC 1.14.19.1). Catalysed by stearoyl-CoA desaturase (Delta-9 desaturase): Veis_1655, Veis_3764.
